Alpha-ribazole biosynthesis in Novosphingobium barchaimii LL02

Class: Nucleoside biosynthesis. Proteins placed by automatic annotation (unreviewed entries).

Sub-pathway: alpha-ribazole from 5,6-dimethylbenzimidazole
Step 1 of 2: nicotinate-nucleotide--dimethylbenzimidazole phosphoribosyltransferase (EC 2.4.2.21). Genes: cobT (V474_25520, A0A0J7XPA0)
  5,6-dimethylbenzimidazole + nicotinate beta-D-ribonucleotide = alpha-ribazole 5'-phosphate + nicotinate + H(+) [RHEA:11196]
